A KEGG organism pathway
Organism: Manis javanica (Malayan pangolin) (Eukaryotes > Animals > Mammals > Pholidota)
Derived from the reference map by orthology, which does not show that the pathway is active here.

Reaction sequence 1
1) L-Tryptophan => L-Formylkynurenine. L-Tryptophan + Oxygen <=> L-Formylkynurenine (R00678, EC 1.13.11.11, 1.13.11.52). Catalysed by tryptophan 2,3-dioxygenase: TDO2 (108408489); indoleamine 2,3-dioxygenase: IDO2 (108398102), IDO1 (108398103).
2) L-Formylkynurenine => L-Kynurenine. L-Formylkynurenine + H2O <=> Formate + L-Kynurenine (R01959, EC 3.5.1.9). Catalysed by arylformamidase: AFMID (108407800).
3) L-Kynurenine => 3-Hydroxy-L-kynurenine. L-Kynurenine + Oxygen + NADPH + H+ <=> 3-Hydroxy-L-kynurenine + NADP+ + H2O (R01960, EC 1.14.13.9). Catalysed by kynurenine 3-monooxygenase: KMO (108406301).
4) 3-Hydroxy-L-kynurenine => 3-Hydroxyanthranilate. 3-Hydroxy-L-kynurenine + H2O <=> 3-Hydroxyanthranilate + L-Alanine (R02668, EC 3.7.1.3). Catalysed by kynureninase: KYNU (108392251).
5) 3-Hydroxyanthranilate => 2-Amino-3-carboxymuconate semialdehyde. 3-Hydroxyanthranilate + Oxygen <=> 2-Amino-3-carboxymuconate semialdehyde (R02665, EC 1.13.11.6). Catalysed by 3-hydroxyanthranilate 3,4-dioxygenase: HAAO (108402954).
6) 2-Amino-3-carboxymuconate semialdehyde => 2-Aminomuconate semialdehyde. 2-Amino-3-carboxymuconate semialdehyde <=> 2-Aminomuconate semialdehyde + CO2 (R04323, EC 4.1.1.45). Catalysed by aminocarboxymuconate-semialdehyde decarboxylase: ACMSD (108406798).
7) 2-Aminomuconate semialdehyde => 2-Aminomuconate. 2-Aminomuconate semialdehyde + NAD+ + H2O <=> 2-Aminomuconate + H+ + NADH (R03889, EC 1.2.1.32). Catalysed by aminomuconate-semialdehyde dehydrogenase: ALDH8A1 (108388500).

Reaction sequence 2 (genes listed for only part of it)
1) L-Tryptophan => 5-Hydroxy-L-tryptophan. Tetrahydrobiopterin + L-Tryptophan + Oxygen <=> 5-Hydroxy-L-tryptophan + Dihydrobiopterin + H2O (R01814, EC 1.14.16.4). Catalysed by tryptophan 5-monooxygenase: TPH2 (108400665), TPH1 (108404860).
2) 5-Hydroxy-L-tryptophan => Serotonin. 5-Hydroxy-L-tryptophan <=> Serotonin + CO2 (R02701, EC 4.1.1.28). Catalysed by aromatic-L-amino-acid/L-tryptophan decarboxylase: DDC (108409738).
3) Serotonin => N-Acetylserotonin. Acetyl-CoA + Serotonin <=> CoA + N-Acetylserotonin (R02911, EC 2.3.1.87). Catalysed by arylalkylamine N-acetyltransferase: AANAT (108398665).
4) N-Acetylserotonin => Melatonin. Reaction R03130. No gene is listed for this step.

Further reactions
  L-Tryptophan => Tryptamine. L-Tryptophan <=> Tryptamine + CO2 (R00685, EC 4.1.1.105, 4.1.1.28). Catalysed by aromatic-L-amino-acid/L-tryptophan decarboxylase: DDC.
  3-Hydroxyanthranilate => Cinnavalininate. 2 3-Hydroxyanthranilate + 4 Oxygen <=> Cinnavalininate + 2 Superoxide + 2 Hydrogen peroxide + 2 H+ (R02670, EC 1.11.1.6). Catalysed by catalase: CAT (108384913).
  Indole-3-acetaldehyde => Indole-3-acetate. Indole-3-acetaldehyde + NAD+ + H2O <=> Indole-3-acetate + NADH + H+ (R02678, EC 1.2.1.3). Catalysed by aldehyde dehydrogenase (NAD+): ALDH16A1 (108400301), ALDH2 (108406796), ALDH3A2 (108409202), ALDH1B1 (108410110); aldehyde dehydrogenase family 9 member A1: ALDH9A1 (108402717); aldehyde dehydrogenase family 7 member A1: ALDH7A1 (108401917).
  L-Tryptophan => Indolepyruvate. L-Tryptophan + H2O + Oxygen <=> Indolepyruvate + Ammonia + Hydrogen peroxide (R00677, EC 1.4.3.2). Catalysed by L-amino-acid oxidase: IL4I1 (108383350).
  L-Formylkynurenine => Formylanthranilate. L-Formylkynurenine + H2O <=> Formylanthranilate + L-Alanine (R03936, EC 3.7.1.3). Catalysed by kynureninase: KYNU.
  Formylanthranilate => Anthranilate. Formylanthranilate + H2O <=> Formate + Anthranilate (R00988, EC 3.5.1.9). Catalysed by arylformamidase: AFMID.
  L-Kynurenine => Anthranilate. L-Kynurenine + H2O <=> Anthranilate + L-Alanine (R00987, EC 3.7.1.3). Catalysed by kynureninase: KYNU.
  L-Kynurenine => 4-(2-Aminophenyl)-2,4-dioxobutanoate. L-Kynurenine + 2-Oxoglutarate <=> 4-(2-Aminophenyl)-2,4-dioxobutanoate + L-Glutamate (R01956, EC 2.6.1.7). Catalysed by kynurenine---oxoglutarate transaminase / cysteine-S-conjugate beta-lyase / glutamine---phenylpyruvate transaminase: KYAT3 (108393128), KYAT1 (108395766); kynurenine/2-aminoadipate aminotransferase: AADAT (108404791).
  3-Hydroxy-L-kynurenine => 4-(2-Amino-3-hydroxyphenyl)-2,4-dioxobutanoate. 3-Hydroxy-L-kynurenine + 2-Oxoglutarate <=> 4-(2-Amino-3-hydroxyphenyl)-2,4-dioxobutanoate + L-Glutamate (R04171, EC 2.6.1.7). Catalysed by kynurenine---oxoglutarate transaminase / cysteine-S-conjugate beta-lyase / glutamine---phenylpyruvate transaminase: KYAT3, KYAT1; kynurenine/2-aminoadipate aminotransferase: AADAT.
  3-Hydroxykynurenamine => 4,8-Dihydroxyquinoline. 3-Hydroxykynurenamine + Oxygen <=> 4,8-Dihydroxyquinoline + Ammonia + Hydrogen peroxide (R04907, EC 1.4.3.4). Catalysed by monoamine oxidase: MAOA (108383239), MAOB (108400916).
  2-Oxoadipate => Glutaryl-CoA. 2-Oxoadipate + CoA + NAD+ <=> Glutaryl-CoA + CO2 + NADH + H+ (R01933, EC 1.2.1.-). Catalysed by 2-oxoglutarate dehydrogenase E2 component (dihydrolipoamide succinyltransferase): DLST (108383444); 2-oxoadipate dehydrogenase E1 component: DHTKD1 (108395805).
  Glutaryl-CoA => Crotonoyl-CoA. Glutaryl-CoA + Electron-transferring flavoprotein <=> Crotonoyl-CoA + Reduced electron-transferring flavoprotein + CO2 (R02488, EC 1.3.8.6). Catalysed by glutaryl-CoA dehydrogenase: GCDH (108399659).
  Crotonoyl-CoA => (S)-3-Hydroxybutanoyl-CoA. (S)-3-Hydroxybutanoyl-CoA <=> Crotonoyl-CoA + H2O (R03026, EC 4.2.1.17). Catalysed by enoyl-CoA hydratase: ECHS1 (108395404); enoyl-CoA hydratase / long-chain 3-hydroxyacyl-CoA dehydrogenase: HADHA (108392159).
  (S)-3-Hydroxybutanoyl-CoA => Acetoacetyl-CoA. (S)-3-Hydroxybutanoyl-CoA + NAD+ <=> Acetoacetyl-CoA + NADH + H+ (R01975, EC 1.1.1.35). Catalysed by 3-hydroxyacyl-CoA dehydrogenase: HADH (108405594).
  Acetoacetyl-CoA => Acetyl-CoA. 2 Acetyl-CoA <=> CoA + Acetoacetyl-CoA (R00238, EC 2.3.1.9). Catalysed by acetyl-CoA C-acetyltransferase: ACAT1 (108388483), ACAT2 (108400571).
  5-Hydroxy-L-tryptophan => 5-Hydroxy-N-formylkynurenine. 5-Hydroxy-L-tryptophan + Oxygen <=> 5-Hydroxy-N-formylkynurenine (R02702, EC 1.13.11.52). Catalysed by indoleamine 2,3-dioxygenase: IDO2, IDO1.
  5-Hydroxy-N-formylkynurenine => 5-Hydroxykynurenine. 5-Hydroxy-N-formylkynurenine + H2O <=> 5-Hydroxykynurenine + Formate (R04911, EC 3.5.1.9). Catalysed by arylformamidase: AFMID.
  5-Hydroxykynurenine => 5-Hydroxykynurenamine. 5-Hydroxykynurenamine + CO2 <=> 5-Hydroxykynurenine (R04909, EC 4.1.1.28). Catalysed by aromatic-L-amino-acid/L-tryptophan decarboxylase: DDC.
  5-Hydroxykynurenamine => 4,6-Dihydroxyquinoline. 5-Hydroxykynurenamine + H2O + Oxygen <=> 4,6-Dihydroxyquinoline + Ammonia + Hydrogen peroxide + H2O (R04908, EC 1.4.3.4). Catalysed by monoamine oxidase: MAOA, MAOB.
  Serotonin => 5-Hydroxyindoleacetaldehyde. Serotonin + H2O + Oxygen <=> 5-Hydroxyindoleacetaldehyde + Ammonia + Hydrogen peroxide (R02908, EC 1.4.3.4). Catalysed by monoamine oxidase: MAOA, MAOB.
  5-Hydroxyindoleacetaldehyde => 5-Hydroxyindoleacetate. 5-Hydroxyindoleacetaldehyde + NAD+ + H2O <=> 5-Hydroxyindoleacetate + H+ + NADH (R04903, EC 1.2.1.3). Catalysed by aldehyde dehydrogenase (NAD+): ALDH16A1, ALDH2, ALDH3A2, ALDH1B1; aldehyde dehydrogenase family 9 member A1: ALDH9A1; aldehyde dehydrogenase family 7 member A1: ALDH7A1.
  5-Hydroxyindoleacetaldehyde => 5-Hydroxyindoleacetate. 5-Hydroxyindoleacetaldehyde + Oxygen + H2O <=> 5-Hydroxyindoleacetate + Hydrogen peroxide (R04904, EC 1.2.3.1). Catalysed by aldehyde oxidase: AOX1 (108391579), 108391580, 108391581.
  Serotonin => Formyl-5-hydroxykynurenamine. Serotonin + Oxygen <=> Formyl-5-hydroxykynurenamine (R02909, EC 1.13.11.52). Catalysed by indoleamine 2,3-dioxygenase: IDO2, IDO1.
  Serotonin => N-Methylserotonin. S-Adenosyl-L-methionine + Serotonin <=> S-Adenosyl-L-homocysteine + N-Methylserotonin (R02910, EC 2.1.1.49). Catalysed by methyltransferase: INMT (108403655).
  Melatonin => Formyl-N-acetyl-5-methoxykynurenamine. Melatonin + Oxygen <=> Formyl-N-acetyl-5-methoxykynurenamine (R03628, EC 1.13.11.52). Catalysed by indoleamine 2,3-dioxygenase: IDO2, IDO1.
  Melatonin => 6-Hydroxymelatonin. Melatonin + [Reduced NADPH---hemoprotein reductase] + Oxygen <=> 6-Hydroxymelatonin + [Oxidized NADPH---hemoprotein reductase] + H2O (R03629, EC 1.14.14.1). Catalysed by cytochrome P450 family 1 subfamily A1: CYP1A1 (108388606); cytochrome P450 family 1 subfamily A2: CYP1A2 (108388607); cytochrome P450 family 1 subfamily B1: CYP1B1 (108387118).
  Tryptamine => Indole-3-acetaldehyde. Tryptamine + H2O + Oxygen <=> Indole-3-acetaldehyde + Ammonia + Hydrogen peroxide (R02173, EC 1.4.3.22, 1.4.3.4). Catalysed by monoamine oxidase: MAOA, MAOB; diamine oxidase: AOC1 (108391836).
  Tryptamine => N-Methyltryptamine. S-Adenosyl-L-methionine + Tryptamine <=> S-Adenosyl-L-homocysteine + N-Methyltryptamine (R02174, EC 2.1.1.49). Catalysed by methyltransferase: INMT.

Compounds on the reference map, across all species
Acetyl-CoA; L-Tryptophan; Anthranilate; 2-Oxoadipate; L-Kynurenine; Indolepyruvate; Acetoacetyl-CoA; Tryptamine; Indole; Glutaryl-CoA; 3-Hydroxyanthranilate; Indole-3-acetaldehyde; 5-Hydroxy-L-tryptophan; Serotonin; Crotonoyl-CoA; Indole-3-acetate; Indole-3-ethanol; N-Acetylserotonin; 7,8-Dihydroxykynurenate; (S)-3-Hydroxybutanoyl-CoA; 7,8-Dihydro-7,8-dihydroxykynurenate; 4-(2-Aminophenyl)-2,4-dioxobutanoate; Melatonin; 4-Hydroxy-2-quinolinecarboxylic acid; 2-Aminophenol; 2-Aminophenoxazin-3-one; N-Acetylisatin; 2-Aminomuconate; N-Acetylindoxyl; Xanthurenic acid; (Indol-3-yl)acetamide; L-Formylkynurenine; 2,3-Dihydroxyindole; Indole-3-acetaldehyde oxime; 3-Indoleacetonitrile; 3-Hydroxy-L-kynurenine; (Indol-3-yl)glycolaldehyde; gamma-Oxalocrotonate; 2-Formylaminobenzaldehyde; Quinolinate; 2-Aminomuconate semialdehyde; 2-Amino-3-carboxymuconate semialdehyde; 5-Hydroxyindoleacetaldehyde; 5-Hydroxyindoleacetate; 3-Hydroxykynurenamine; 4,8-Dihydroxyquinoline; 5-Hydroxykynurenamine; 4,6-Dihydroxyquinoline; Cinnavalininate; 5-(3'-Carboxy-3'-oxopropenyl)-4,6-dihydroxypicolinate; Formyl-N-acetyl-5-methoxykynurenamine; 6-Hydroxymelatonin; 3-Methylindolepyruvate; 4-(2-Amino-3-hydroxyphenyl)-2,4-dioxobutanoate; 5-Hydroxyindolepyruvate; Formyl-5-hydroxykynurenamine; 5-Hydroxy-N-formylkynurenine; 5-Hydroxykynurenine; 4-(2-Amino-5-hydroxyphenyl)-2,4-dioxobutanoate; Formylanthranilate; 5-(2'-Formylethyl)-4,6-dihydroxypicolinate; 5-(2'-Carboxyethyl)-4,6-dihydroxypicolinate; 5-(3'-Carboxy-3'-oxopropyl)-4,6-dihydroxypicolinate; Indoxyl; 5-Methoxytryptamine; 5-Methoxyindoleacetate; 6-Hydroxykynurenate; 8-Methoxykynurenate; 3-Methoxyanthranilate; 5-Hydroxyindoleacetylglycine; 3-Methyldioxyindole; 2-Formaminobenzoylacetate; Glucobrassicin; N-Methylserotonin; N-Methyltryptamine; Skatole; Picolinic acid; Indolylmethylthiohydroximate; Indolylmethyl-desulfoglucosinolate; S-(Indolylmethylthiohydroximoyl)-L-cysteine; N-Hydroxyl-tryptamine; (R)-(Indol-3-yl)lactate; 2-Oxoindole-3-acetate; Didemethylasterriquinone D

Name of this pathway: Tryptophan metabolism - Manis javanica (Malayan pangolin)
KEGG pathway mjv00380
Class: Metabolism > Amino acid metabolism

Modules complete in this genome
  Tryptophan metabolism, tryptophan => kynurenine => 2-aminomuconate (M00038)
  NAD biosynthesis, tryptophan => quinolinate => NAD (M00912)

Related pathways
  Glycolysis / Gluconeogenesis; Phenylalanine, tyrosine and tryptophan biosynthesis; Nicotinate and nicotinamide metabolism
